EMBL GEMs Acetitomaculum ruminis DSM 5522: Citric Acid Cycle
Organism: Acetitomaculum ruminis DSM 5522
8 reactions and 6 genes.
The model file names no subsystems; reactions are grouped by the subsystem or pathway that their identifiers have in BiGG, VMH, KEGG or MetaCyc, so a group may be only a fragment of its pathway.

1. Fumarase (FUM), EC 4.2.1.2
   Fumarate + H2O ⇌ L-Malate  (cytosol)
   Genes: WP_092873244.1 and WP_092873264.1

2. Succinate dehydrogenase (SUCD1), EC 1.3.5.1
   Flavin adenine dinucleotide reduced + Fumarate → Flavin adenine dinucleotide oxidized + Succinate  (cytosol)
   Genes: WP_092870882.1

3. Aconitase (ACONT), EC 4.2.1.3
   Citrate ⇌ Isocitrate  (cytosol)
   Genes: WP_092870656.1

4. Aconitase (half-reaction B, Isocitrate hydro-lyase) (ACONTb), EC 4.2.1.3
   Cis-Aconitate + H2O ⇌ Isocitrate  (cytosol)
   Genes: WP_092870656.1

5. Isocitrate dehydrogenase (NADP) (ICDHyr), EC 1.1.1.42
   Isocitrate + Nicotinamide adenine dinucleotide phosphate ⇌ 2-Oxoglutarate + CO2 + Nicotinamide adenine dinucleotide phosphate - reduced  (cytosol)
   Genes: WP_092869907.1

6. Aconitase (half-reaction A, Citrate hydro-lyase) (ACONTa), EC 4.2.1.3
   Citrate ⇌ Cis-Aconitate + H2O  (cytosol)
   Genes: WP_092870656.1

7. Citrate lyase (CITL), EC 4.1.3.6
   Citrate → Acetate + Oxaloacetate  (cytosol)

8. Citrate synthase (CS), EC 2.3.3.3
   Acetyl-CoA + H2O + Oxaloacetate → Citrate + Coenzyme A + H+  (cytosol)
   Genes: WP_092869855.1